L-proline biosynthesis in Priestia filamentosa

Class: Amino-acid biosynthesis. Proteins placed by automatic annotation (unreviewed entries).

Sub-pathway: L-glutamate 5-semialdehyde from L-glutamate
Step 1 of 2: glutamate 5-kinase (EC 2.7.2.11). Genes: proB (BEH_15180, A0A0H4KLY5), proB (BEH_01345, A0A1X7GET7)
  L-glutamate + ATP = L-glutamyl 5-phosphate + ADP [RHEA:14877]
Step 2 of 2: glutamate-5-semialdehyde dehydrogenase (EC 1.2.1.41). Genes: proA (BEH_15175, A0A0H4KYA8), proA (BEH_01350, A0A1X7GEI5)
  L-glutamate 5-semialdehyde + phosphate + NADP(+) = L-glutamyl 5-phosphate + NADPH + H(+) [RHEA:19541]

Sub-pathway: L-glutamate 5-semialdehyde from L-ornithine
Step 1 of 1: ornithine aminotransferase (EC 2.6.1.13). Genes: rocD (BEH_04220, A0A0H4KCQ1), rocD (BEH_22125, A0A1X7FPL0)
  a 2-oxocarboxylate + L-ornithine = L-glutamate 5-semialdehyde + an L-alpha-amino acid [RHEA:13877]

Sub-pathway: L-proline from L-glutamate 5-semialdehyde
Step 1 of 1: pyrroline-5-carboxylate reductase (EC 1.5.1.2). Genes: proC (BEH_15185, A0A0H4KNJ1), proC (BEH_20205, A0A1X7CWF4)
  L-proline + NAD(+) = (S)-1-pyrroline-5-carboxylate + NADH + 2 H(+) [RHEA:14105]
  L-proline + NADP(+) = (S)-1-pyrroline-5-carboxylate + NADPH + 2 H(+) [RHEA:14109]
Step 1 of 1: pyrroline-5-carboxylate reductase (EC 1.5.1.2). Genes: proC (BEH_19295, A0A1X7D1C3), proC (BEH_08895, A0A1X7DZE3)
  L-proline + NADP(+) = (S)-1-pyrroline-5-carboxylate + NADPH + 2 H(+) [RHEA:14109]
  L-proline + NAD(+) = (S)-1-pyrroline-5-carboxylate + NADH + 2 H(+) [RHEA:14105]
